A KEGG organism pathway
Organism: Solobacterium moorei (Prokaryotes > Bacteria > other Bacillota > Solobacterium)
Derived from the reference map by orthology, which does not show that the pathway is active here.

[Reactions]
Dolichyl phosphate D-mannose + [Protein]-L-serine <=> Dolichyl phosphate + G13027 (R07620, EC 2.4.1.109). Catalysed by dolichyl-phosphate-mannose-protein mannosyltransferase: RGT18_19600.

Name of this pathway: Other types of O-glycan biosynthesis - Solobacterium moorei
KEGG pathway smoe00514
Class: Metabolism > Glycan biosynthesis and metabolism
